Isopentenyl diphosphate biosynthesis via DXP pathway in Orrella dioscoreae

Class: Isoprenoid biosynthesis. Proteins placed by automatic annotation (unreviewed entries).

Sub-pathway: isopentenyl diphosphate from 1-deoxy-D-xylulose 5-phosphate
Step 1 of 6: 1-deoxy-D-xylulose-5-phosphate reductoisomerase (EC 1.1.1.267). Genes: dxr (ODI_R2193, A0A1C3JX69)
  2-C-methyl-D-erythritol 4-phosphate + NADP(+) = 1-deoxy-D-xylulose 5-phosphate + NADPH + H(+) [RHEA:13717]
Step 2 of 6: 2-C-methyl-D-erythritol 4-phosphate cytidylyltransferase (EC 2.7.7.60). Genes: ispD (ODI_R1369, A0A1C3K7J4)
  2-C-methyl-D-erythritol 4-phosphate + CTP + H(+) = 4-CDP-2-C-methyl-D-erythritol + diphosphate [RHEA:13429]
Step 3 of 6: 4-(cytidine 5'-diphospho)-2-C-methyl-D-erythritol kinase (EC 2.7.1.148). Genes: ispE (ODI_R3746, A0A1C3K317)
  4-CDP-2-C-methyl-D-erythritol + ATP = 4-CDP-2-C-methyl-D-erythritol 2-phosphate + ADP + H(+) [RHEA:18437]
Step 4 of 6: 2-C-methyl-D-erythritol 2,4-cyclodiphosphate synthase (EC 4.6.1.12). Genes: ispF (ODI_R1370, A0A1C3K7D9)
  4-CDP-2-C-methyl-D-erythritol 2-phosphate = 2-C-methyl-D-erythritol 2,4-cyclic diphosphate + CMP [RHEA:23864]
Step 5 of 6: (E)-4-hydroxy-3-methylbut-2-enyl-diphosphate synthase (flavodoxin) (EC 1.17.7.3). Genes: ispG (ODI_R1950, A0A1C3K8K7)
  (2E)-4-hydroxy-3-methylbut-2-enyl diphosphate + oxidized [flavodoxin] + H2O + 2 H(+) = 2-C-methyl-D-erythritol 2,4-cyclic diphosphate + reduced [flavodoxin] [RHEA:43604]
Step 6 of 6: 4-hydroxy-3-methylbut-2-enyl diphosphate reductase (EC 1.17.7.4). Genes: ispH (ODI_R1556, A0A1C3K851)
  dimethylallyl diphosphate + 2 oxidized [2Fe-2S]-[ferredoxin] + H2O = (2E)-4-hydroxy-3-methylbut-2-enyl diphosphate + 2 reduced [2Fe-2S]-[ferredoxin] + 2 H(+) [RHEA:24825]
  isopentenyl diphosphate + 2 oxidized [2Fe-2S]-[ferredoxin] + H2O = (2E)-4-hydroxy-3-methylbut-2-enyl diphosphate + 2 reduced [2Fe-2S]-[ferredoxin] + 2 H(+) [RHEA:24488]
